Organism: Microbacterium lushaniae. Proteins placed by automatic annotation (unreviewed entries).

Member: 3-hydroxyisobutyrate dehydrogenase (EC 1.1.1.31). Genes: mmsB (F6J85_15925, A0A5J5JDQ8)
  3-hydroxy-2-methylpropanoate + NAD(+) = 2-methyl-3-oxopropanoate + NADH + H(+) [RHEA:17681]

Pathway: L-valine degradation (amino-acid degradation) in Microbacterium lushaniae.
